Organism: Hartmannibacter diazotrophicus E19T, genome GCF_900231165.1 (Alphaproteobacteria); 1 of 14 orthologous groups of one pathway present.

- AbfR1, Transcriptional regulator of archaellar biosynthesis/biofilm formation AfbR (COG3355): HDIA_RS09885 (WP_099556015.1, 452 aa)
Not found in this genome: ArlA (COG1681), ArlJ (COG1955), ArlH (COG2874), ArlD (COG3351), ArlC (COG3352), ArlF (COG3353), ArlG (COG3354), ArnR (COG4742), ArlK (COG6082), ArlX (COG6090), CheF (COG2469), EarA (COG3373), TbsP (COG6084)

Pathway or system: Archaella.
